Lipoprotein biosynthesis (N-acyl transfer) in Mycobacterium basiliense

Class: Protein modification. Proteins placed by automatic annotation (unreviewed entries).

Member: apolipoprotein N-acyltransferase (EC 2.3.1.269). Genes: lnt_1 (MB901379_02811, A0A3S4BGG0), lnt_2 (MB901379_03026, A0A447GGD8)
  N-terminal S-1,2-diacyl-sn-glyceryl-L-cysteinyl-[lipoprotein] + a glycerophospholipid = N-acyl-S-1,2-diacyl-sn-glyceryl-L-cysteinyl-[lipoprotein] + a 2-acyl-sn-glycero-3-phospholipid + H(+) [RHEA:48228]
